One subsystem of AGORA2 Tetragenococcus koreensis NBRC 106072, a genome-scale metabolic model of Tetragenococcus koreensis NBRC 106072, version 2.01: 9 reactions and 7 genes.

1. NAD Kinase, EC 2.7.1.23
   ATP + Nicotinamide adenine dinucleotide → ADP + proton + Nicotinamide adenine dinucleotide phosphate  (cytosol)
   Genes: Tetragenococcus_koreensis_NBRC_106072__.RAST.CDS.1713
   Rhea 18632; KEGG R00104; MetaNetX MNXR101882

2. NAD kinase (dTTP), EC 2.7.1.23
   dTTP + Nicotinamide adenine dinucleotide → dTDP + proton + Nicotinamide adenine dinucleotide phosphate  (cytosol)
   Genes: Tetragenococcus_koreensis_NBRC_106072__.RAST.CDS.1713
   MetaNetX MNXR94325

3. NADH peroxidase
   Hydrogen peroxide + proton + Nicotinamide adenine dinucleotide - reduced → 2 Water + Nicotinamide adenine dinucleotide  (cytosol)
   Genes: Tetragenococcus_koreensis_NBRC_106072__.RAST.CDS.364

4. Purine-Nucleoside Phosphorylase, EC 2.4.2.-, 2.4.2.1
   hydrogenphosphate + N-Ribosylnicotinamide ⇌ proton + Nicotinamide + alpha-D-Ribose 1-phosphate  (cytosol)
   Genes: Tetragenococcus_koreensis_NBRC_106072__.RAST.CDS.1182 or Tetragenococcus_koreensis_NBRC_106072__.RAST.CDS.1183
   KEGG R02294; MetaNetX MNXR103048

5. nucleotide phosphatase, EC 2.4.2.1
   proton + Nicotinate + alpha-D-Ribose 1-phosphate ⇌ Nicotinate D-ribonucleoside + hydrogenphosphate  (cytosol)
   Genes: Tetragenococcus_koreensis_NBRC_106072__.RAST.CDS.1183 or Tetragenococcus_koreensis_NBRC_106072__.RAST.CDS.1182
   MetaNetX MNXR3856

6. NAD synthase (nh3), EC 6.3.1.5, 6.3.5.1
   ATP + Deamino-NAD+ + Ammonium → AMP + proton + Nicotinamide adenine dinucleotide + Diphosphate  (cytosol)
   Genes: Tetragenococcus_koreensis_NBRC_106072__.RAST.CDS.554
   Rhea 21191; KEGG R00189; MetaNetX MNXR101897

7. NAPRTase, EC 2.4.2.11
   proton + Nicotinate + 5-Phospho-alpha-D-ribose 1-diphosphate → Nicotinate D-ribonucleotide + Diphosphate  (cytosol)
   Genes: Tetragenococcus_koreensis_NBRC_106072__.RAST.CDS.553
   MetaNetX MNXR101910

8. Nicotinate-Nucleotide Adenylyltransferase, EC 2.7.7.1, 2.7.7.18
   ATP + proton + Nicotinate D-ribonucleotide → Deamino-NAD+ + Diphosphate  (cytosol)
   Genes: Tetragenococcus_koreensis_NBRC_106072__.RAST.CDS.1371
   Rhea 22863; KEGG R03005; MetaNetX MNXR101978

9. Nicotinate-nucleotide dimethylbenzimidazole phosphoribosyltransferase, EC 2.4.2.21
   5,6-Dimethylbenzimidazole + Nicotinate D-ribonucleotide → N1-(5-Phospho-alpha-D-ribosyl)-5,6-dimethylbenzimidazole + proton + Nicotinate  (cytosol)
   MetaNetX MNXR3837

Subsystem: NAD metabolism